Lipopolysaccharide biosynthesis in Massilia atriviolacea

Class: Bacterial outer membrane biogenesis. Proteins placed by automatic annotation (unreviewed entries).

Member: 3-deoxy-8-phosphooctulonate synthase (EC 2.5.1.55). Genes: kdsA (EJB06_10790, A0A430HMV1)
  D-arabinose 5-phosphate + phosphoenolpyruvate + H2O = 3-deoxy-alpha-D-manno-2-octulosonate-8-phosphate + phosphate [RHEA:14053]
